One subsystem of AGORA2 Ureibacillus thermosphaericus str Thermo BF, a genome-scale metabolic model of Ureibacillus thermosphaericus str Thermo BF, version 2.01: 10 reactions and 11 genes.

1. glutamate-1-semialdehyde aminotransferase, EC 5.4.3.8
   L-Glutamate 1-semialdehyde ⇌ 5-Amino-4-oxopentanoate  (cytosol)
   Genes: g.24961.CDS.1853 or g.24961.CDS.1563

2. Porphobilinogen Synthase, EC 4.2.1.24
   2 5-Amino-4-oxopentanoate → 2 H2O + H+ + Porphobilinogen  (cytosol)
   Genes: g.24961.CDS.1751

3. Hydroxymethylbilane Synthase, EC 2.5.1.61, 4.3.1.8
   H2O + 4 Porphobilinogen → Hydroxymethylbilane + 4 Ammonium  (cytosol)
   Genes: g.24961.CDS.1938

4. Uroporphyrinogen-Iii Synthase, EC 4.2.1.75
   Hydroxymethylbilane → H2O + Uroporphyrinogen III  (cytosol)
   Genes: g.24961.CDS.1841

5. Uroporphyrinogen Decarboxylase (Uroporphyrinogen Iii), EC 4.1.1.37
   4 H+ + Uroporphyrinogen III → 4 CO2 + Coproporphyrinogen III  (cytosol)
   Genes: g.24961.CDS.1252

6. Coproporphyrinogen Oxidase (O2 Required), EC 1.3.3.3
   Coproporphyrinogen III + 2 H+ + O2 → 2 CO2 + 2 H2O + Protoporphyrinogen IX  (cytosol)
   Genes: g.24961.CDS.1898

7. protoporphyrin hydrolase, EC 1.3.3.4
   3 O2 + 2 Protoporphyrinogen IX → 6 H2O + 2 Protoporphyrin  (cytosol)
   Genes: g.24961.CDS.1083 or g.24961.CDS.2302

8. Ferrochelatase, Cytosol
   Fe2+ + Protoporphyrin → 2 H+ + Protoheme  (cytosol)
   Genes: g.24961.CDS.1987

9. Heme O synthase, EC 2.5.1.-
   Farnesyl diphosphate + H2O + Protoheme → Heme O + Diphosphate  (cytosol)
   Genes: g.24961.CDS.142

10. uroporphyrinogen decarboxylase (uroporphyrinogen I), EC 4.1.1.37
   UroporphyrinogenI + 4 H+ → 4 CO2 + Coproporphyrinogen I  (cytosol)
   Genes: g.24961.CDS.1252

Genes: g.24961.CDS.1898, g.24961.CDS.1987, g.24961.CDS.1853, g.24961.CDS.1563, g.24961.CDS.142, g.24961.CDS.1938, g.24961.CDS.1751, g.24961.CDS.1083, g.24961.CDS.2302, g.24961.CDS.1841, g.24961.CDS.1252

Subsystem: Heme synthesis